# External stimuli response > salinity

Organism: Quercus lobata
Source: MapMan bin assignment (PLAZA 5.0)

External stimuli response > salinity > SOS (Salt Overly Sensitive) signalling pathway (9):
- LOC115960444 (calcineurin B-like protein 4)
- LOC115960923 (calcineurin B-like protein 4)
- LOC115971137 (calcineurin B-like protein 9)
- LOC115977071 (CBL-interacting serine/threonine-protein kinase 24-like)
- LOC115992217 (calcineurin B-like protein 10)
- QL02p001281
- QL03p039662
- QL11p004195
- SOS5 (Fasciclin-like arabinogalactan family protein)

External stimuli response > salinity > gibberellin-abscisic acid signalling pathways crosstalk (7):
LOC115975948 LOC115975951 LOC115977005 LOC115981549 LOC115981722 LOC115993755 XERICO

Identifier: 26.6
Parent bin: External stimuli response
Child terms with annotated genes: External stimuli response > salinity > SOS (Salt Overly Sensitive) signalling pathway (9); External stimuli response > salinity > gibberellin-abscisic acid signalling pathways crosstalk (7)
